Galactose metabolism in Deminuibacter soli

Class: Carbohydrate metabolism. Proteins placed by automatic annotation (unreviewed entries).

Member: galactokinase (EC 2.7.1.6). Genes: galK (DXN05_08695, A0A3E1NLR9)
  alpha-D-galactose + ATP = alpha-D-galactose 1-phosphate + ADP + H(+) [RHEA:13553]
Member: UDP-glucose--hexose-1-phosphate uridylyltransferase (EC 2.7.7.12). Genes: DXN05_08700 (A0A3E1NLR3)
  alpha-D-galactose 1-phosphate + UDP-alpha-D-glucose = alpha-D-glucose 1-phosphate + UDP-alpha-D-galactose [RHEA:13989]
Member: UDP-glucose 4-epimerase (EC 5.1.3.2). Genes: galE (DXN05_02750, A0A3E1NPQ4)
  UDP-alpha-D-glucose = UDP-alpha-D-galactose [RHEA:22168]
